Organism: Amborella trichopoda
Source: MapMan bin assignment (PLAZA 5.0)

Regulator component (1):
ATR0620G042

MapMan bin: Protein homeostasis > ubiquitin-proteasome system > ubiquitin-fold protein conjugation > Cullin-based ubiquitylation complexes > CUL4-DDB1 E3 ubiquitin ligase complexes > COP10-DET1 module
Identifier: 19.2.2.8.3.3
Parent bin: Protein homeostasis > ubiquitin-proteasome system > ubiquitin-fold protein conjugation > Cullin-based ubiquitylation complexes > CUL4-DDB1 E3 ubiquitin ligase complexes
Child terms with annotated genes: Protein homeostasis > ubiquitin-proteasome system > ubiquitin-fold protein conjugation > Cullin-based ubiquitylation complexes > CUL4-DDB1 E3 ubiquitin ligase complexes > COP10-DET1 module > regulator component DET1 (1)
